D-alanine biosynthesis in Parapusillimonas granuli

Class: Amino-acid biosynthesis. Proteins placed by automatic annotation (unreviewed entries).

Sub-pathway: D-alanine from L-alanine
Step 1 of 1: alanine racemase (EC 5.1.1.1). Genes: alr (H0A72_20380, A0A853GA86)
  L-alanine = D-alanine [RHEA:20249]
